Organism: Aureimonas phyllosphaerae. Proteins placed by automatic annotation (unreviewed entries).

Sub-pathway: L-histidine from 5-phospho-alpha-D-ribose 1-diphosphate
Step 1 of 9: ATP phosphoribosyltransferase (EC 2.4.2.17). Genes: GGR05_002982 (A0A7W6BTV5)
  1-(5-phospho-beta-D-ribosyl)-ATP + diphosphate = 5-phospho-alpha-D-ribose 1-diphosphate + ATP [RHEA:18473]
Step 2 of 9: phosphoribosyl-ATP diphosphatase (EC 3.6.1.31). Genes: hisE (GGR05_002431, A0A7W6BYY9)
  1-(5-phospho-beta-D-ribosyl)-ATP + H2O = 1-(5-phospho-beta-D-ribosyl)-5'-AMP + diphosphate + H(+) [RHEA:22828]
Step 3 of 9: phosphoribosyl-AMP cyclohydrolase (EC 3.5.4.19); phosphoribosyl-ATP diphosphatase (EC 3.6.1.31). Genes: GGR05_001585 (A0A7W6BXC1)
  1-(5-phospho-beta-D-ribosyl)-5'-AMP + H2O = 1-(5-phospho-beta-D-ribosyl)-5-[(5-phospho-beta-D-ribosylamino)methylideneamino]imidazole-4-carboxamide [RHEA:20049]
  1-(5-phospho-beta-D-ribosyl)-ATP + H2O = 1-(5-phospho-beta-D-ribosyl)-5'-AMP + diphosphate + H(+) [RHEA:22828]
Step 4 of 9: 1-(5-phosphoribosyl)-5-[(5-phosphoribosylamino)methylideneamino]imidazole-4-carboxamide isomerase (EC 5.3.1.16). Genes: hisA (GGR05_002428, A0A7W6BQP0)
  1-(5-phospho-beta-D-ribosyl)-5-[(5-phospho-beta-D-ribosylamino)methylideneamino]imidazole-4-carboxamide = 5-[(5-phospho-1-deoxy-D-ribulos-1-ylimino)methylamino]-1-(5-phospho-beta-D-ribosyl)imidazole-4-carboxamide [RHEA:15469]
Step 5 of 9: imidazole glycerol-phosphate synthase (EC 4.3.2.10). Genes: hisF (GGR05_002430, A0A7W6BX31)
  5-[(5-phospho-1-deoxy-D-ribulos-1-ylimino)methylamino]-1-(5-phospho-beta-D-ribosyl)imidazole-4-carboxamide + L-glutamine = D-erythro-1-(imidazol-4-yl)glycerol 3-phosphate + 5-amino-1-(5-phospho-beta-D-ribosyl)imidazole-4-carboxamide + L-glutamate + H(+) [RHEA:24793]
Step 5 of 9: imidazole glycerol-phosphate synthase (EC 4.3.2.10); glutaminase (EC 3.5.1.2). Genes: hisH (GGR05_002427, A0A7W6BSV9)
  5-[(5-phospho-1-deoxy-D-ribulos-1-ylimino)methylamino]-1-(5-phospho-beta-D-ribosyl)imidazole-4-carboxamide + L-glutamine = D-erythro-1-(imidazol-4-yl)glycerol 3-phosphate + 5-amino-1-(5-phospho-beta-D-ribosyl)imidazole-4-carboxamide + L-glutamate + H(+) [RHEA:24793]
  L-glutamine + H2O = L-glutamate + NH4(+) [RHEA:15889]
Step 6 of 9: imidazoleglycerol-phosphate dehydratase (EC 4.2.1.19). Genes: hisB (GGR05_002425, A0A7W6BTY8)
  D-erythro-1-(imidazol-4-yl)glycerol 3-phosphate = 3-(imidazol-4-yl)-2-oxopropyl phosphate + H2O [RHEA:11040]
Step 7 of 9: histidinol-phosphate transaminase (EC 2.6.1.9). Genes: hisC (GGR05_002654, A0A7W6BUG6)
  L-histidinol phosphate + 2-oxoglutarate = 3-(imidazol-4-yl)-2-oxopropyl phosphate + L-glutamate [RHEA:23744]
Step 9 of 9: histidinol dehydrogenase (EC 1.1.1.23). Genes: hisD (GGR05_003575, A0A7W6FVL3)
  L-histidinol + 2 NAD(+) + H2O = L-histidine + 2 NADH + 3 H(+) [RHEA:20641]

Pathway: L-histidine biosynthesis (amino-acid biosynthesis) in Aureimonas phyllosphaerae.
